Thiamine metabolism - Neisseria lisongii
KEGG pathway nls00730
Organism: Neisseria lisongii (Prokaryotes > Bacteria > Betaproteobacteria > Neisseria)
The steps and any description are KEGG's general ones. This genome's genes are matched to them by orthology.
Class: Metabolism > Metabolism of cofactors and vitamins

## Thiamine biosynthesis, prokaryotes, AIR (+ DXP/glycine) => TMP/TPP (module M00895, partly present)
1) Sulfur-carrier protein => Adenylyl-[sulfur-carrier protein]. Reaction R07459. No gene is listed for this step.
2) Adenylyl-[sulfur-carrier protein] => Thiocarboxy-[sulfur-carrier protein]. Reaction R07461. No gene is listed for this step.
3) New starting compound: Glycine => Iminoglycine. Glycine + Oxygen <=> Iminoglycine + Hydrogen peroxide (R07463, EC 1.4.3.19). Catalysed by glycine oxidase: PJU73_05190.
4) 1-Deoxy-D-xylulose 5-phosphate + Iminoglycine + Thiocarboxy-[sulfur-carrier protein] => 2-[(2R,5Z)-2-Carboxy-4-methylthiazol-5(2H)-ylidene]ethyl phosphate. 1-Deoxy-D-xylulose 5-phosphate + Iminoglycine + Thiocarboxy-[sulfur-carrier protein] <=> 2-[(2R,5Z)-2-Carboxy-4-methylthiazol-5(2H)-ylidene]ethyl phosphate + Sulfur-carrier protein + 2 H2O (R10247, EC 2.8.1.10). Catalysed by thiazole synthase: PJU73_05180.
5) 2-[(2R,5Z)-2-Carboxy-4-methylthiazol-5(2H)-ylidene]ethyl phosphate => 2-(2-Carboxy-4-methylthiazol-5-yl)ethyl phosphate. Reaction R09977. No gene is listed for this step.
6) New starting compound: Aminoimidazole ribotide => 4-Amino-2-methyl-5-(phosphooxymethyl)pyrimidine. Aminoimidazole ribotide + S-Adenosyl-L-methionine <=> 4-Amino-2-methyl-5-(phosphooxymethyl)pyrimidine + 5'-Deoxyadenosine + L-Methionine + Formate + CO (R03472, EC 4.1.99.17). Catalysed by phosphomethylpyrimidine synthase: thiC (PJU73_02915).
7) 4-Amino-2-methyl-5-(phosphooxymethyl)pyrimidine => 4-Amino-5-hydroxymethyl-2-methylpyrimidine diphosphate. ATP + 4-Amino-2-methyl-5-(phosphooxymethyl)pyrimidine <=> ADP + 4-Amino-5-hydroxymethyl-2-methylpyrimidine diphosphate (R04509, EC 2.7.4.7). Catalysed by hydroxymethylpyrimidine/phosphomethylpyrimidine kinase: thiD (PJU73_05200).
8) 4-Amino-5-hydroxymethyl-2-methylpyrimidine diphosphate + 2-(2-Carboxy-4-methylthiazol-5-yl)ethyl phosphate => Thiamin monophosphate. 4-Amino-5-hydroxymethyl-2-methylpyrimidine diphosphate + 2-(2-Carboxy-4-methylthiazol-5-yl)ethyl phosphate <=> Thiamin monophosphate + Diphosphate + CO2 (R10712, EC 2.5.1.3). Catalysed by thiamine-phosphate pyrophosphorylase: thiE (PJU73_05195).
9) Thiamin monophosphate => Thiamin diphosphate. ATP + Thiamin monophosphate <=> ADP + Thiamin diphosphate (R00617, EC 2.7.4.16). Catalysed by thiamine-monophosphate kinase: thiL (PJU73_01025).

## Thiamine salvage pathway, HMP/HET => TMP (module M00899, partly present)
1) 5-(2-Hydroxyethyl)-4-methylthiazole => 4-Methyl-5-(2-phosphooxyethyl)thiazole. Reaction R04448. No gene is listed for this step.
2) New starting compound: 4-Amino-5-hydroxymethyl-2-methylpyrimidine => 4-Amino-2-methyl-5-(phosphooxymethyl)pyrimidine. ATP + 4-Amino-5-hydroxymethyl-2-methylpyrimidine <=> ADP + 4-Amino-2-methyl-5-(phosphooxymethyl)pyrimidine (R03471, EC 2.7.1.49). Catalysed by hydroxymethylpyrimidine/phosphomethylpyrimidine kinase: thiD.
3) 4-Amino-2-methyl-5-(phosphooxymethyl)pyrimidine => 4-Amino-5-hydroxymethyl-2-methylpyrimidine diphosphate. Reaction R04509 (thiD), as in step 7 of module M00895.
4) 4-Amino-5-hydroxymethyl-2-methylpyrimidine diphosphate + 4-Methyl-5-(2-phosphooxyethyl)thiazole => Thiamin monophosphate. 4-Amino-5-hydroxymethyl-2-methylpyrimidine diphosphate + 4-Methyl-5-(2-phosphooxyethyl)thiazole <=> Diphosphate + Thiamin monophosphate (R03223, EC 2.5.1.3). Catalysed by thiamine-phosphate pyrophosphorylase: thiE.

## Further reactions
  Thiamin monophosphate => Thiamine. Thiamin monophosphate + H2O <=> Thiamine + Orthophosphate (R02135, EC 3.1.3.100). Catalysed by ribosome biogenesis GTPase / thiamine phosphate phosphatase: rsgA (PJU73_07905).
  Thiamin diphosphate => Thiamin monophosphate. Thiamin diphosphate + H2O <=> Thiamin monophosphate + Orthophosphate (R00615, EC 3.6.1.-). Catalysed by ribosome biogenesis GTPase / thiamine phosphate phosphatase: rsgA.
  Thiamin diphosphate => Thiamin triphosphate. Thiamin diphosphate + ADP <=> Thiamin triphosphate + AMP (R11319, EC 2.7.4.3). Catalysed by adenylate kinase: adk (PJU73_02050).
  D-Glyceraldehyde 3-phosphate + Pyruvate => 1-Deoxy-D-xylulose 5-phosphate. Pyruvate + D-Glyceraldehyde 3-phosphate <=> 1-Deoxy-D-xylulose 5-phosphate + CO2 (R05636, EC 2.2.1.7). Catalysed by 1-deoxy-D-xylulose-5-phosphate synthase: dxs (PJU73_07020).
  [Enzyme]-cysteine + L-Cysteine => [Enzyme]-S-sulfanylcysteine. [Enzyme]-cysteine + L-Cysteine <=> [Enzyme]-S-sulfanylcysteine + L-Alanine (R07460, EC 2.8.1.7). Catalysed by cysteine desulfurase: PJU73_03410.
